MapMan bin: Lipid metabolism > fatty acid biosynthesis > plastidial fatty acid synthase (ptFAS) system > ketoacyl-ACP synthase (ptKAS) activities > ketoacyl-ACP synthase II
Species: Sorghum bicolor
Database: MapMan bin assignment (PLAZA 5.0)
Identifier: 5.1.4.2.2
Parent bin: Lipid metabolism > fatty acid biosynthesis > plastidial fatty acid synthase (ptFAS) system > ketoacyl-ACP synthase (ptKAS) activities

Genes assigned to this bin (2):
- LOC110429614 (3-oxoacyl-[acyl-carrier-protein] synthase II, chloroplastic-like)
- LOC8079188 (3-oxoacyl-[acyl-carrier-protein] synthase II, chloroplastic)
